Organism: Streptomyces auratus AGR0001. Proteins placed by automatic annotation (unreviewed entries).

Member: enoyl-[acyl-carrier-protein] reductase (NADH) (EC 1.3.1.9). Genes: fabI (SU9_007030, J1ZRX7)
  a 2,3-saturated acyl-[ACP] + NAD(+) = a (2E)-enoyl-[ACP] + NADH + H(+) [RHEA:10240]

Pathway: mycolic acid biosynthesis (lipid metabolism) in Streptomyces auratus AGR0001.
